Cell cycle organisation > organellar DNA replication > single-stranded DNA (ssDNA) maintenance > ssDNA-binding protein (OSB)
Zostera marina, MapMan bin assignment (PLAZA 5.0)

Identifier: 13.5.5.2
Parent bin: Cell cycle organisation > organellar DNA replication > single-stranded DNA (ssDNA) maintenance

Genes assigned to this bin (3):
- Zosma02g18500
- Zosma03g05920
- Zosma05g28980
